Pathway: Porphyrin metabolism - Pseudomonas umsongensis
KEGG pathway pum00860
Organism: Pseudomonas umsongensis (Prokaryotes > Bacteria > other Gammaproteobacteria > Pseudomonas)
Projected from a reference pathway through KEGG orthologs, so not all of it need apply to this organism.
Only part of this genome's gene assignments is listed here.
Class: Metabolism > Metabolism of cofactors and vitamins

[Heme biosynthesis, plants and bacteria, glutamate => heme (module M00121, complete in this genome)]
1. L-Glutamate => L-Glutamyl-tRNA(Glu). tRNA(Glu) + L-Glutamate + ATP <=> L-Glutamyl-tRNA(Glu) + Diphosphate + AMP (R05578, EC 6.1.1.17). Catalysed by glutamyl-tRNA synthetase: HGP31_21715.
2. L-Glutamyl-tRNA(Glu) => (S)-4-Amino-5-oxopentanoate. L-Glutamyl-tRNA(Glu) + NADPH + H+ <=> (S)-4-Amino-5-oxopentanoate + tRNA(Glu) + NADP+ (R04109, EC 1.2.1.70). Catalysed by glutamyl-tRNA reductase: HGP31_26415.
3. (S)-4-Amino-5-oxopentanoate => 5-Aminolevulinate. 5-Aminolevulinate <=> (S)-4-Amino-5-oxopentanoate (R02272, EC 5.4.3.8). Catalysed by glutamate-1-semialdehyde 2,1-aminomutase: HGP31_19415, hemL (HGP31_27525).
4. 5-Aminolevulinate => Porphobilinogen. 2 5-Aminolevulinate <=> Porphobilinogen + 2 H2O (R00036, EC 4.2.1.24). Catalysed by porphobilinogen synthase: hemB (HGP31_09655), hemB (HGP31_30080).
5. Porphobilinogen => Hydroxymethylbilane. 4 Porphobilinogen + H2O <=> Hydroxymethylbilane + 4 Ammonia (R00084, EC 2.5.1.61). Catalysed by hydroxymethylbilane synthase: hemC (HGP31_30165).
6. Hydroxymethylbilane => Uroporphyrinogen III. Hydroxymethylbilane <=> Uroporphyrinogen III + H2O (R03165, EC 4.2.1.75). Catalysed by uroporphyrinogen-III synthase: HGP31_30160.
7. Uroporphyrinogen III => Coproporphyrinogen III. Uroporphyrinogen III <=> Coproporphyrinogen III + 4 CO2 (R03197, EC 4.1.1.37). Catalysed by uroporphyrinogen decarboxylase: hemE (HGP31_02325).
8. Coproporphyrinogen III => Protoporphyrinogen IX. Coproporphyrinogen III + Oxygen <=> Protoporphyrinogen IX + 2 CO2 + 2 H2O (R03220, EC 1.3.3.3). Catalysed by coproporphyrinogen III oxidase: hemF (HGP31_00710). Alternatively: Coproporphyrinogen III + 2 S-Adenosyl-L-methionine <=> Protoporphyrinogen IX + 2 CO2 + 2 L-Methionine + 2 5'-Deoxyadenosine (R06895, EC 1.3.98.3). Catalysed by oxygen-independent coproporphyrinogen III oxidase: hemN (HGP31_09225).
9. Protoporphyrinogen IX => Protoporphyrin. Protoporphyrinogen IX + 3 Acceptor <=> Protoporphyrin + 3 Reduced acceptor (R12605, EC 1.3.99.-). Catalysed by protoporphyrinogen IX oxidase: hemJ (HGP31_28350).
10. Protoporphyrin => Heme. Protoporphyrin + Fe2+ <=> Heme + 2 H+ (R00310, EC 4.98.1.1). Catalysed by protoporphyrin/coproporphyrin ferrochelatase: hemH (HGP31_26350).

[Cobalamin biosynthesis, cobyrinate a,c-diamide => cobalamin (module M00122, complete in this genome)]
1. Cob(II)yrinate a,c diamide => Adenosyl cobyrinate a,c diamide. 2 ATP + 2 Cob(II)yrinate a,c diamide + [Reduced NADPH---hemoprotein reductase] <=> 2 Triphosphate + 2 Adenosyl cobyrinate a,c diamide + [Oxidized NADPH---hemoprotein reductase] (R12184, EC 2.5.1.17). Catalysed by cob(I)alamin adenosyltransferase: HGP31_25010; cob(I)alamin adenosyltransferase: cobO (HGP31_08730).
2. Adenosyl cobyrinate a,c diamide => Adenosyl cobyrinate hexaamide. Adenosyl cobyrinate a,c diamide + 4 L-Glutamine + 4 ATP + 4 H2O <=> Adenosyl cobyrinate hexaamide + 4 L-Glutamate + 4 Orthophosphate + 4 ADP (R05225, EC 6.3.5.10). Catalysed by adenosylcobyric acid synthase: HGP31_08755.
3. Adenosyl cobyrinate hexaamide => Adenosyl cobinamide. ATP + Adenosyl cobyrinate hexaamide + (R)-1-Aminopropan-2-ol <=> ADP + Orthophosphate + Adenosyl cobinamide (R07302, EC 6.3.1.10). Catalysed by adenosylcobinamide-phosphate synthase: HGP31_08745.
4. Adenosyl cobinamide => Adenosyl cobinamide phosphate. Adenosyl cobinamide + ATP <=> Adenosyl cobinamide phosphate + ADP (R05221, EC 2.7.1.156). Catalysed by adenosylcobinamide kinase / adenosylcobinamide-phosphate guanylyltransferase: cobU (HGP31_08760). Alternatively: Adenosyl cobinamide + GTP <=> Adenosyl cobinamide phosphate + GDP (R06558, EC 2.7.1.156). Catalysed by adenosylcobinamide kinase / adenosylcobinamide-phosphate guanylyltransferase: cobU.
* Alternative to steps 3-4: Adenosyl cobyrinate hexaamide => Adenosyl cobinamide phosphate. Adenosyl cobyrinate hexaamide + D-1-Aminopropan-2-ol O-phosphate + ATP <=> Adenosyl cobinamide phosphate + ADP + Orthophosphate (R06529, EC 6.3.1.10). Catalysed by adenosylcobinamide-phosphate synthase: HGP31_08745.
5. Adenosyl cobinamide phosphate => Adenosine-GDP-cobinamide. Adenosyl cobinamide phosphate + GTP <=> Adenosine-GDP-cobinamide + Diphosphate (R05222, EC 2.7.7.62). Catalysed by adenosylcobinamide kinase / adenosylcobinamide-phosphate guanylyltransferase: cobU.
6. New starting compound: Dimethylbenzimidazole => N1-(5-Phospho-alpha-D-ribosyl)-5,6-dimethylbenzimidazole. Nicotinate D-ribonucleotide + Dimethylbenzimidazole <=> Nicotinate + N1-(5-Phospho-alpha-D-ribosyl)-5,6-dimethylbenzimidazole + H+ (R04148, EC 2.4.2.21). Catalysed by nicotinate-nucleotide--dimethylbenzimidazole phosphoribosyltransferase: cobT (HGP31_08765).
7. N1-(5-Phospho-alpha-D-ribosyl)-5,6-dimethylbenzimidazole => alpha-Ribazole. N1-(5-Phospho-alpha-D-ribosyl)-5,6-dimethylbenzimidazole + H2O <=> alpha-Ribazole + Orthophosphate (R04594, EC 3.1.3.73). Catalysed by alpha-ribazole phosphatase: HGP31_08770.
8. Adenosine-GDP-cobinamide + alpha-Ribazole => Cobamide coenzyme. Cobamide coenzyme + GMP <=> Adenosine-GDP-cobinamide + alpha-Ribazole (R05223, EC 2.7.8.26). Catalysed by adenosylcobinamide-GDP ribazoletransferase: HGP31_08775.

[Siroheme biosynthesis, glutamyl-tRNA => siroheme (module M00846, complete in this genome)]
1. L-Glutamyl-tRNA(Glu) => (S)-4-Amino-5-oxopentanoate. Reaction R04109 (HGP31_26415), as in step 2 of module M00121.
2. (S)-4-Amino-5-oxopentanoate => 5-Aminolevulinate. Reaction R02272 (HGP31_19415, hemL), as in step 3 of module M00121.
3. 5-Aminolevulinate => Porphobilinogen. Reaction R00036 (hemB), as in step 4 of module M00121.
4. Porphobilinogen => Hydroxymethylbilane. Reaction R00084 (hemC), as in step 5 of module M00121.
5. Hydroxymethylbilane => Uroporphyrinogen III. Reaction R03165 (HGP31_30160), as in step 6 of module M00121.
6. Uroporphyrinogen III => Precorrin 2. 2 S-Adenosyl-L-methionine + Uroporphyrinogen III <=> 2 S-Adenosyl-L-homocysteine + Precorrin 2 (R03194, EC 2.1.1.107). Catalysed by uroporphyrin-III C-methyltransferase / precorrin-2 dehydrogenase / sirohydrochlorin ferrochelatase: cobA (HGP31_20150); uroporphyrin-III C-methyltransferase: cobA (HGP31_22800); uroporphyrin-III C-methyltransferase: HGP31_30155.
7. Precorrin 2 => Sirohydrochlorin. Precorrin 2 + NAD+ <=> Sirohydrochlorin + NADH + H+ (R03947, EC 1.3.1.76). Catalysed by uroporphyrin-III C-methyltransferase / precorrin-2 dehydrogenase / sirohydrochlorin ferrochelatase: cobA.
8. Sirohydrochlorin => Siroheme. Siroheme + 2 H+ <=> Fe2+ + Sirohydrochlorin (R02864, EC 4.99.1.4). Catalysed by uroporphyrin-III C-methyltransferase / precorrin-2 dehydrogenase / sirohydrochlorin ferrochelatase: cobA.

[Cobalamin biosynthesis, anaerobic, uroporphyrinogen III => sirohydrochlorin => cobyrinate a,c-diamide (module M00924, partly present)]
1. Uroporphyrinogen III => Precorrin 2. Reaction R03194 (cobA, HGP31_30155), as in step 6 of module M00846.
2. Precorrin 2 => Sirohydrochlorin. Reaction R03947 (cobA), as in step 7 of module M00846.
3. Sirohydrochlorin => Cobalt-sirohydrochlorin. Reaction R05807.
4. Cobalt-sirohydrochlorin => Cobalt-factor III. Cobalt-sirohydrochlorin + S-Adenosyl-L-methionine <=> Cobalt-factor III + S-Adenosyl-L-homocysteine (R05808, EC 2.1.1.151). Catalysed by precorrin-2/cobalt-factor-2 C20-methyltransferase: HGP31_03295.
5. Cobalt-factor III => Cobalt-precorrin 4. S-Adenosyl-L-methionine + Cobalt-factor III + Reduced acceptor <=> S-Adenosyl-L-homocysteine + Cobalt-precorrin 4 + Acceptor (R11580, EC 2.1.1.272). Catalysed by cobalt-precorrin 5A hydrolase / cobalt-factor III methyltransferase / precorrin-3B C17-methyltransferase: cobJ (HGP31_03300).
6. Cobalt-precorrin 4 => Cobalt-precorrin 5A. Cobalt-precorrin 4 + S-Adenosyl-L-methionine <=> Cobalt-precorrin 5A + S-Adenosyl-L-homocysteine (R05810, EC 2.1.1.271). Catalysed by precorrin-4/cobalt-precorrin-4 C11-methyltransferase: cobM (HGP31_17090).
7. Cobalt-precorrin 5A => Cobalt-precorrin 5B. Cobalt-precorrin 5A + H2O <=> Cobalt-precorrin 5B + Acetaldehyde (R07772, EC 3.7.1.12). Catalysed by cobalt-precorrin 5A hydrolase: HGP31_17085; cobalt-precorrin 5A hydrolase / cobalt-factor III methyltransferase / precorrin-3B C17-methyltransferase: cobJ.
8. Cobalt-precorrin 5B => Cobalt-precorrin 6. Cobalt-precorrin 5B + S-Adenosyl-L-methionine <=> Cobalt-precorrin 6 + S-Adenosyl-L-homocysteine (R07773, EC 2.1.1.195). Catalysed by cobalt-precorrin-5B (C1)-methyltransferase: HGP31_03270.
9. Cobalt-precorrin 6 => Cobalt-dihydro-precorrin 6. Cobalt-precorrin 6 + NADH + H+ <=> Cobalt-dihydro-precorrin 6 + NAD+ (R05812, EC 1.3.1.106). Catalysed by precorrin-6A/cobalt-precorrin-6A reductase: HGP31_03265.
10. Cobalt-dihydro-precorrin 6 => Cobalt-precorrin 7. Cobalt-dihydro-precorrin 6 + S-Adenosyl-L-methionine <=> Cobalt-precorrin 7 + S-Adenosyl-L-homocysteine + CO2 (R07774, EC 2.1.1.196). Catalysed by precorrin-6B C5,15-methyltransferase / cobalt-precorrin-6B C5,C15-methyltransferase: cbiE (HGP31_03275).
11. Cobalt-precorrin 7 => Cobalt-precorrin 8. Cobalt-precorrin 7 + S-Adenosyl-L-methionine <=> Cobalt-precorrin 8 + S-Adenosyl-L-homocysteine (R07775, EC 2.1.1.289). Catalysed by precorrin-6B C5,15-methyltransferase / cobalt-precorrin-6B C5,C15-methyltransferase: cbiE.
12. Cobalt-precorrin 8 <=> Cobyrinate (R05814, EC 5.4.99.60). Catalysed by precorrin-8X/cobalt-precorrin-8 methylmutase: HGP31_03290.
13. Cobyrinate => Cob(II)yrinate a,c diamide. Cobyrinate + 2 L-Glutamine + 2 ATP + 2 H2O <=> Cob(II)yrinate a,c diamide + 2 L-Glutamate + 2 ADP + 2 Orthophosphate (R05815, EC 6.3.5.11). Catalysed by cobyrinic acid a,c-diamide synthase: HGP31_08735.

[Cobalamin biosynthesis, aerobic, uroporphyrinogen III => precorrin 2 => cobyrinate a,c-diamide (module M00925, partly present)]
1. Uroporphyrinogen III => Precorrin 2. Reaction R03194 (cobA, HGP31_30155), as in step 6 of module M00846.
2. Precorrin 2 => Precorrin 3A. S-Adenosyl-L-methionine + Precorrin 2 <=> S-Adenosyl-L-homocysteine + Precorrin 3A + H+ (R03948, EC 2.1.1.130). Catalysed by precorrin-2/cobalt-factor-2 C20-methyltransferase: HGP31_03295.
3. Precorrin 3A => Precorrin 3B. Precorrin 3A + Oxygen + NADH + H+ <=> Precorrin 3B + NAD+ + H2O (R05217, EC 1.14.13.83). Catalysed by precorrin-3B synthase: cobG (HGP31_03285).
4. Precorrin 3B => Precorrin 4. S-Adenosyl-L-methionine + Precorrin 3B <=> S-Adenosyl-L-homocysteine + Precorrin 4 (R05180, EC 2.1.1.131). Catalysed by cobalt-precorrin 5A hydrolase / cobalt-factor III methyltransferase / precorrin-3B C17-methyltransferase: cobJ.
5. Precorrin 4 => Precorrin 5. S-Adenosyl-L-methionine + Precorrin 4 <=> S-Adenosyl-L-homocysteine + Precorrin 5 (R05181, EC 2.1.1.133). Catalysed by precorrin-4/cobalt-precorrin-4 C11-methyltransferase: cobM.
6. Precorrin 5 => Precorrin 6X. Precorrin 6X + Acetate + S-Adenosyl-L-homocysteine <=> Precorrin 5 + S-Adenosyl-L-methionine + H2O (R05219, EC 2.1.1.152). Catalysed by precorrin-6A synthase: HGP31_12620.
7. Precorrin 6X => Precorrin 6Y. Precorrin 6Y + NADP+ <=> Precorrin 6X + NADPH + H+ (R05150, EC 1.3.1.54). Catalysed by precorrin-6A/cobalt-precorrin-6A reductase: HGP31_03265.
8. Precorrin 6Y => Precorrin 8X. 2 S-Adenosyl-L-methionine + Precorrin 6Y <=> 2 S-Adenosyl-L-homocysteine + Precorrin 8X + CO2 (R05149, EC 2.1.1.132). Catalysed by precorrin-6B C5,15-methyltransferase / cobalt-precorrin-6B C5,C15-methyltransferase: cbiE.
9. Precorrin 8X <=> Hydrogenobyrinate (R05177, EC 5.4.99.61). Catalysed by precorrin-8X/cobalt-precorrin-8 methylmutase: HGP31_03290.
10. Hydrogenobyrinate => Hydrogenobyrinate a,c diamide. Hydrogenobyrinate + 2 L-Glutamine + 2 ATP + 2 H2O <=> Hydrogenobyrinate a,c diamide + 2 Orthophosphate + 2 L-Glutamate + 2 ADP (R05224, EC 6.3.5.9). Catalysed by cobyrinic acid a,c-diamide synthase: HGP31_08735.
11. Hydrogenobyrinate a,c diamide => Cob(II)yrinate a,c diamide. Hydrogenobyrinate a,c diamide + Cobalt ion + ATP + H2O <=> Cob(II)yrinate a,c diamide + Orthophosphate + ADP + H+ (R05227, EC 6.6.1.2). Catalysed by cobaltochelatase CobN: cobN (HGP31_17065).

[Further reactions]
* Coproporphyrin III => Fe-coproporphyrin III. Fe-coproporphyrin III + 2 H+ <=> Coproporphyrin III + Fe2+ (R11329, EC 4.99.1.9). Catalysed by protoporphyrin/coproporphyrin ferrochelatase: hemH.
* Cob(I)yrinate a,c diamide => Adenosyl cobyrinate a,c diamide. Cob(I)yrinate a,c diamide + ATP <=> Adenosyl cobyrinate a,c diamide + Triphosphate (R05220, EC 2.5.1.17). Catalysed by cob(I)alamin adenosyltransferase: HGP31_25010; cob(I)alamin adenosyltransferase: cobO.
* Uroporphyrinogen I => Coproporphyrinogen I. Uroporphyrinogen I <=> Coproporphyrinogen I + 4 CO2 (R04972, EC 4.1.1.37). Catalysed by uroporphyrinogen decarboxylase: hemE.
* Protoporphyrin => Magnesium protoporphyrin. ATP + Protoporphyrin + Magnesium cation + H2O <=> ADP + Orthophosphate + Magnesium protoporphyrin + 2 H+ (R03877, EC 6.6.1.1). Catalysed by magnesium chelatase subunit I: HGP31_17060.
* Fe2+ => Fe3+. Oxygen + 4 Fe2+ + 4 H+ <=> 4 Fe3+ + 2 H2O (R00078, EC 1.16.3.1). Catalysed by bacterioferritin: bfr (HGP31_25985), bfr (HGP31_28065).
* Heme => Heme O. Heme + H2O + trans,trans-Farnesyl diphosphate <=> Heme O + Diphosphate (R07411, EC 2.5.1.141). Catalysed by heme o synthase: HGP31_00935, HGP31_05050.
* Heme O => Heme A. Heme O + H2O + 2 Acceptor <=> Heme A + 2 Reduced acceptor (R07412, EC 1.17.99.9). Catalysed by heme a synthase: HGP31_00940.
* Heme => Biliverdin-IX-delta + Fe2+. Heme + 3 Reduced acceptor + 3 Oxygen <=> Biliverdin-IX-delta + CO + Fe2+ + 3 Acceptor + 3 H2O (R11816, EC 1.14.99.58). Catalysed by heme oxygenase (biliverdin-IX-beta and delta-forming): HGP31_06470; heme oxygenase (biliverdin-IX-beta and delta-forming): HGP31_25740.
* Heme => Biliverdin-IX-beta + Fe2+. Heme + 3 Reduced acceptor + 3 Oxygen <=> Biliverdin-IX-beta + CO + Fe2+ + 3 Acceptor + 3 H2O (R11817, EC 1.14.99.58). Catalysed by heme oxygenase (biliverdin-IX-beta and delta-forming): HGP31_06470; heme oxygenase (biliverdin-IX-beta and delta-forming): HGP31_25740.
* Cob(I)alamin => Cobamide coenzyme. ATP + Cob(I)alamin <=> Triphosphate + Cobamide coenzyme (R01492, EC 2.5.1.17). Catalysed by cob(I)alamin adenosyltransferase: HGP31_25010; cob(I)alamin adenosyltransferase: cobO.
* Cobinamide => Adenosyl cobinamide. ATP + Cobinamide <=> Triphosphate + Adenosyl cobinamide (R07268, EC 2.5.1.17). Catalysed by cob(I)alamin adenosyltransferase: HGP31_25010; cob(I)alamin adenosyltransferase: cobO.

[Modules complete in this genome]
* Heme biosynthesis, plants and bacteria, glutamate => heme (M00121)
* Cobalamin biosynthesis, cobyrinate a,c-diamide => cobalamin (M00122)
* Siroheme biosynthesis, glutamyl-tRNA => siroheme (M00846)
